Glycogen metabolism in Betta splendens

Class: Glycan biosynthesis. Proteins placed by automatic annotation (unreviewed entries).

Other members. Genes: phka1a (A0A6P7LFA6), phkb (A0A6P7LXU4), phka2 (A0A6P7LZB6)
